KDM4B: predicted functional interactions
Reactome functional interaction network. Organism: Homo sapiens.

- KDM4B has a predicted functional interaction (classifier score) with ASH2L (0.89), HIRA (0.88), HMGN5 (0.89), KDM3B (0.89), KDM4A (0.99), KDM4C (0.96), KDM4D (0.94), KDM4E (0.90), KDM5B (0.89), KMT2C (0.93), NCOR1 (0.89), PBRM1 (0.92), PWP1 (0.89), RBBP5 (0.96), SMARCD2 (0.92), UHRF1 (0.92).